Organism: Candidatus Pantoea soli. Proteins placed by automatic annotation (unreviewed entries).

Sub-pathway: L-valine from pyruvate
Step 1 of 4: acetolactate synthase (EC 2.2.1.6). Genes: D8B20_03235 (A0A518X9T4), ilvN (D8B20_03240, A0A518X9U1), D8B20_16620 (A0A518XGS6)
  2 pyruvate + H(+) = (2S)-2-acetolactate + CO2 [RHEA:25249]
Step 2 of 4: ketol-acid reductoisomerase (NADP(+)) (EC 1.1.1.86); ketol-acid reductoisomerase [NAD(P)(+)] (EC 1.1.1.383). Genes: ilvC (D8B20_16590, A0A518XGT3)
  (2R)-2,3-dihydroxy-3-methylbutanoate + NADP(+) = (2S)-2-acetolactate + NADPH + H(+) [RHEA:22068]
  (2R,3R)-2,3-dihydroxy-3-methylpentanoate + NADP(+) = (S)-2-ethyl-2-hydroxy-3-oxobutanoate + NADPH + H(+) [RHEA:13493]
Step 3 of 4: dihydroxy-acid dehydratase (EC 4.2.1.9). Genes: ilvD (D8B20_16605, A0A518XGR7)
  (2R)-2,3-dihydroxy-3-methylbutanoate = 3-methyl-2-oxobutanoate + H2O [RHEA:24809]
  (2R,3R)-2,3-dihydroxy-3-methylpentanoate = (S)-3-methyl-2-oxopentanoate + H2O [RHEA:27694]
Step 4 of 4: branched-chain-amino-acid transaminase (EC 2.6.1.42). Genes: ilvE (D8B20_16610, A0A518XGS5)
  L-valine + 2-oxoglutarate = 3-methyl-2-oxobutanoate + L-glutamate [RHEA:24813]
  L-leucine + 2-oxoglutarate = 4-methyl-2-oxopentanoate + L-glutamate [RHEA:18321]
  L-isoleucine + 2-oxoglutarate = (S)-3-methyl-2-oxopentanoate + L-glutamate [RHEA:24801]

Pathway: L-valine biosynthesis (amino-acid biosynthesis) in Candidatus Pantoea soli.
